# DNA damage response > nucleotide excision repair (NER) > transcription-coupled nucleotide excision repair (TC-NER) > DNA repair protein (CSA)

Organism: Gossypium hirsutum
Source: MapMan bin assignment (PLAZA 5.0)

Genes assigned to this bin (2):
- Gohir.A05G210000
- Gohir.D05G213300

Identifier: 14.6.2.1
Parent bin: DNA damage response > nucleotide excision repair (NER) > transcription-coupled nucleotide excision repair (TC-NER)
